Organism: Pseudomonas kairouanensis. Proteins placed by automatic annotation (unreviewed entries).

Sub-pathway: AMP from IMP
Step 1 of 2: adenylosuccinate synthase (EC 6.3.4.4). Genes: purA (DYL59_28130, A0A4Z0AD95)
  IMP + L-aspartate + GTP = N(6)-(1,2-dicarboxyethyl)-AMP + GDP + phosphate + 2 H(+) [RHEA:15753]
Step 2 of 2: adenylosuccinate lyase (EC 4.3.2.2). Genes: DYL59_27455 (A0A4Z0AEH3)
  (2S)-2-[5-amino-1-(5-phospho-beta-D-ribosyl)imidazole-4-carboxamido]succinate = 5-amino-1-(5-phospho-beta-D-ribosyl)imidazole-4-carboxamide + fumarate [RHEA:23920]
  N(6)-(1,2-dicarboxyethyl)-AMP = fumarate + AMP [RHEA:16853]

Pathway: AMP biosynthesis via de novo pathway (purine metabolism) in Pseudomonas kairouanensis.
